LRL2 targets
Arabidopsis thaliana, PlantRegMap

Transcription factor gene: AT4G30980
Family: bHLH
Product: LJRHL1-like 2
Method: promoter motif matches that lie in conserved elements or pass the FunTFBS conservation filter

Targets with a functional binding site (FunTFBS) (310):
AT2G30150, BBX31, ABC4, AT5G10745, SESA5, AT3G45230, FEI2, AT3G59670, PUB9, TBP2, MIR164a, EDA6, AT5G24980, FBS2, AT3G55240, AT5G60940, AT5G50360, AT1G24580, SS3, RAB6A, AT1G64140, AT5G07810, AT3G26910, AT3G49810, AT1G19140,
SAC8, FEI1, LACS8, AT2G47660, RPL16A, AT3G49480, AT5G02530, AT3G13277, AT5G48655, AT3G08630, MGL, AT5G12980, AOX2, ABCF1, AT1G74490, PTAC3, AT3G51670, AGL94, AT5G44720, AT5G44080, AT1G77660, AT2G39170, AT5G44660, ABCD1, AT1G12630,
AT5G51840, BIM2, AT5G37350, AT1G16850, AT2G36571, AT4G33467, AT5G47900, CNI1, SR34, AT1G51400, NF-YC10, AT3G61827, MKK5, AT5G47180, PDS1, AT3G08890, TFIIIA, AT2G34186, SBH2, AT1G73050, HIPP27, AT5G51540, LGT8, AT5G63500, AT3G26616,
DAU2, AT5G10740, bHLH38, MDAR1, FBA1, AT2G37750, HAC12, SRFR1, AT1G28395, AT2G42730, AT3G15251, AT5G03140, AT1G30680, AT5G60590, AXR3, AT1G11970, LCAT3, PSB29, AT3G53470, PSBP-1, AT5G51530, AT5G09620, GTE7, AT5G63640, AT3G59500,
AT4G21570, SP1L4, NCED3, AT4G17453, AT1G72140, AT5G42440, MFP1, AT1G19210, BAM7, MAPKKK16, AT1G65200, PSBQ-2, AT5G57610, AT5G60930, AT4G16660, WIP3, RAD23A, AT1G62780, AT1G75170, AT1G67792, AT5G66580, AT4G14020, SIR, RAD23C, AT1G07985,
AT1G80120, AT3G03320, AT1G72820, FER4, PMD1, WIP1, AT5G24070, AT1G05805, AT3G54500, AT3G50751, SYP23, ECA4, AT1G16570, JAZ7, COL2, PSRP4, AT2G45720, MCM8, NRT1.7, CYP81D8, AT3G06760, APC3, AT3G17520, SEC, ckl12,
AT3G21215, RBCS2B, NFU1, AT2G42640, OPCL1, AT4G31080, AT5G61950, ACYB-2, AT4G16155, AT3G50790, AT4G12840, AT5G58450, AT3G01360, AT5G60000, AT5G22470, AT3G11930, AT2G18340, AT1G31410, AT1G72210, AAE13, PUB26, AT3G19540, AT2G21300, AT5G50100, CBF4,
AT3G02480, REV7, AT3G15250, AT1G47970, AT1G30300, AT2G04480, AT2G25460, AT3G61826, AT5G64220, ERF1-3, CKB2, MAPKKK18, TBP1, AT5G48385, ACR6, AT1G21975, AT1G65110, AT5G46870, AT1G34630, AT3G09670, AT1G30290, HOG1, AT3G16010, AT1G76570, AT5G20190,
AT4G31070, PSAH2, AT1G18740, AT3G07250, DAR6, AT5G04090, AT5G05965, AT2G24420, LOG6, AT4G39630, AT2G39860, AT3G61420, AT4G17720, AT1G64142, AT1G78895, AT3G59490, CEP3, AT4G12850, AT1G54110, AT4G37480, AT3G05260, AT5G07315, AT2G31010, AT4G29090, AT3G02390,
PSAE-1, AT1G19660, ALDH7B4, AT4G28330, ATMAK3, AT5G54930, PUB19, MTACP-1, AT2G28490, NF-YA9, AT3G17365, AT1G12160, TLL1, CFM2, HMGB1, AT5G61530, AT3G48660, AT3G08840, ALDH6B2, AT3G17530, AT1G18460, Lhca6, AT1G69480, AT1G12150, NAC032,
AT3G07030, AT3G60410, NTMC2T6.2, SHD, AT1G67300, SNX2a, AT1G12460, SPT, AT2G34620, AT5G25100, OEP6, GGT1, AT4G17420, WRKY51, WNK4, CYP78A7, EDL3, ABI5, WRKY12, GSTL3, AT5G37340, AT5G24970, SAT32, AT2G16245, AT3G15940,
FBH3, BES1, LPA3, AT4G16490, XT2, AT1G52710, AT2G45434, AT2G43140, AT4G03200, GONST3, TIL, FLC, AT4G18950, AT5G41100, dNK, AT3G57880, AT1G52220, PP2A-2, RGP2, AT5G27970, AT3G10260, ISA3, ATOEP16-2, AT2G22600, AT2G38905,
VHA-A, AGD6, AT1G15290, AT4G20190, PSY1, AT1G20515, WIP2, AT4G38950, MIR858a, AT1G19490

Targets with a motif in a conserved element (375):
AAE17, AAPT1, ABCA11, ABCA12, ABCA9, ABCG16, ABCG25, ABCG41, ACBP2, ACS7, AFP2, AGP2, AHG1, APO3, APTX, ARD4, ARF16, ARF19, ARPC3, AT1G02660, AT1G02700, AT1G03990, AT1G04030, AT1G04560, AT1G06923,
AT1G07440, AT1G07500, AT1G10090, AT1G11730, AT1G11960, AT1G12423, AT1G13820, AT1G14490, AT1G20070, AT1G20670, AT1G21680, AT1G22180, AT1G22850, AT1G22860, AT1G24530, AT1G27595, AT1G27670, AT1G32910, AT1G33290, AT1G33590, AT1G33610, AT1G33612, AT1G47980, AT1G52615, AT1G52618,
AT1G52680, AT1G53870, AT1G53890, AT1G54200, AT1G56120, AT1G56165, AT1G56660, AT1G57540, AT1G57600, AT1G60630, AT1G62590, AT1G62620, AT1G62863, AT1G63340, AT1G63370, AT1G63380, AT1G63390, AT1G63400, AT1G65130, AT1G65140, AT1G66890, AT1G67700, AT1G68400, AT1G70480, AT1G71520,
AT1G71710, AT1G72500, AT1G75360, AT1G76210, AT1G76240, AT1G77090, AT1G77200, AT1G77250, AT1G77420, AT1G78990, AT1G79630, AT1G79870, AT1G80865, AT2G01800, AT2G02410, AT2G07360, AT2G16594, AT2G18090, AT2G18920, AT2G21720, AT2G21820, AT2G21830, AT2G22241, AT2G22530, AT2G26380,
AT2G28780, AT2G29020, AT2G29654, AT2G36030, AT2G36895, AT2G37320, AT2G37650, AT2G37700, AT2G37800, AT2G38610, AT2G38740, AT2G42750, AT2G44730, AT2G45730, AT3G01190, AT3G03150, AT3G03160, AT3G03170, AT3G03290, AT3G03790, AT3G06868, AT3G08640, AT3G09330, AT3G09550, AT3G09850,
AT3G10250, AT3G11415, AT3G12320, AT3G13910, AT3G14067, AT3G14595, AT3G15357, AT3G15548, AT3G15550, AT3G15640, AT3G17250, AT3G22440, AT3G24190, AT3G24715, AT3G25400, AT3G25716, AT3G29075, AT3G46450, AT3G46920, AT3G47160, AT3G49510, AT3G49796, AT3G49820, AT3G51370, AT3G54520,
AT3G56580, AT3G56920, AT3G58980, AT3G60690, AT3G60910, AT3G61690, AT3G61825, AT3G62160, AT3G62260, AT4G00030, AT4G00810, AT4G01410, AT4G01575, AT4G02160, AT4G09100, AT4G11730, AT4G12130, AT4G18815, AT4G19010, AT4G23103, AT4G25800, AT4G25980, AT4G26770, AT4G27530, AT4G28650,
AT4G30780, AT4G31290, AT4G31310, AT4G34380, AT4G35589, AT4G35720, AT4G35850, AT4G36010, AT4G36960, AT4G37710, AT4G37895, AT4G40000, AT5G01070, AT5G01260, AT5G01320, AT5G02021, AT5G04060, AT5G04250, AT5G06043, AT5G08075, AT5G13240, AT5G13917, AT5G16140, AT5G16800, AT5G17190,
AT5G17233, AT5G19120, AT5G21378, AT5G24000, AT5G27920, AT5G35660, AT5G37710, AT5G44310, AT5G45690, AT5G47090, AT5G47400, AT5G48060, AT5G51110, AT5G53270, AT5G54148, AT5G54165, AT5G55520, AT5G56980, AT5G57300, AT5G57310, AT5G57345, AT5G57790, AT5G58160, AT5G58620, AT5G58720,
AT5G59020, AT5G59480, AT5G61550, AT5G61820, AT5G61830, AT5G61940, AT5G63180, AT5G65920, AT5G67140, ATAF1, ATAF2, ATMDAR2, ATMG01280, BAG2, BAT5, BEE1, BEH4, BGAL16, BGAL17, BLH6, BTS, BUG22, CBL9, CDT1B, CESA10,
CGLD27, CLS, CMT2, CPUORF47, CRD1, CRF3, CRR2, CSLG1, CYP81D4, DEAR2, DEG5, DFR, DGK2, DHAR3, E1 ALPHA, ECA3, EIN3, ERD2, ERF1-2, EXO70H4, FBP, FER3, FHL, FLA10, FRO6,
FRO7, ftsh10, GBSS1, GH9B1, GLYI8, GOX3, GRF1, GTL1, HSC70-1, HSFA3, IBR5, IMPA-9, KIN2, LHCA2, LPPgamma, LpxA, LTP4, MAP65-2, MDA1, MEB2, MEE31, MIPS1, MIPS2, MIR156h, MIR405a,
MPK7, MSRB4, MTM1, MTP11, MUR3, MYB12, MYB3R-4, MYB83, NAC014, NET4A, NF-YB2, NF-YC2, NOGC1, NUP1, OPT3, ORA47, OVA9, PABN1, PDV1, PDX1.2, PEX11D, PGL1, PGLCT, PHS1, POLD3,
POR C, PP2-A15, PP2A, PP2CG1, PSB28, PSBP-2, PSBTN, PSK6, PSRP5, PUB23, PUM5, PYL3, RBCS3B, RBL, RBL14, RDR6, RIP3, RKD5, ROPGEF12, RPL23AA, RTFL15, RTNLB13, SCL8, SD3, SDS,
SEP2, SHV2, SMO2-1, SOS5, SULTR1;2, SUO, SYP132, TAS3b, TDT, TIM9, TMAC2, TOM3, TOPP3, TPPH, TROL, TZP, UGT78D3, VAD1, VPS35A, WIP3, WNK3, XERO1, YSL5, ZF2, ZFP7
